A KEGG organism pathway
Organism: Shewanella livingstonensis (Prokaryotes > Bacteria > other Gammaproteobacteria > Shewanella)
Derived from the reference map by orthology, which does not show that the pathway is active here.

Reactions:
* 5-Fluoromuconolactone => 2-Maleylacetate. 5-Fluoromuconolactone + H2O <=> 2-Maleylacetate + Hydrofluoric acid (R08120, EC 3.1.1.45). Catalysed by carboxymethylenebutenolidase: EGC82_04105.
* 4-Fluoromuconolactone => 2-Maleylacetate. 4-Fluoromuconolactone + H2O <=> 2-Maleylacetate + Hydrofluoric acid (R08121, EC 3.1.1.45). Catalysed by carboxymethylenebutenolidase: EGC82_04105.

The pathway described above: Fluorobenzoate degradation - Shewanella livingstonensis
KEGG pathway slj00364
Class: Metabolism > Xenobiotics biodegradation and metabolism
